# Amino sugar and nucleotide sugar metabolism - Myxococcus sp. MxC21-1
KEGG pathway myx00520
Organism: Myxococcus sp. MxC21-1 (Prokaryotes > Bacteria > Myxococcota > Myxococcus)
Genes are placed on KEGG's reference pathway by orthology. The organism may not use every step.
Class: Metabolism > Glycan biosynthesis and metabolism

UDP-MurNAc biosynthesis, Fru-6P => UDP-MurNAc (module M00995, complete in this genome)
1. D-Fructose 6-phosphate => D-Glucosamine 6-phosphate. L-Glutamine + D-Fructose 6-phosphate <=> L-Glutamate + D-Glucosamine 6-phosphate (R00768, EC 2.6.1.16). Catalysed by glutamine---fructose-6-phosphate transaminase (isomerizing): glmS (QEG98_07695).
2. D-Glucosamine 6-phosphate <=> alpha-D-Glucosamine 1-phosphate. alpha-D-Glucosamine 1-phosphate <=> D-Glucosamine 6-phosphate (R02060, EC 5.4.2.10). Catalysed by phosphoglucosamine mutase: glmM (QEG98_23325).
3. alpha-D-Glucosamine 1-phosphate => N-Acetyl-alpha-D-glucosamine 1-phosphate. Acetyl-CoA + alpha-D-Glucosamine 1-phosphate <=> CoA + N-Acetyl-alpha-D-glucosamine 1-phosphate (R05332, EC 2.3.1.157). Catalysed by bifunctional UDP-N-acetylglucosamine pyrophosphorylase / glucosamine-1-phosphate N-acetyltransferase: glmU (QEG98_07690).
4. N-Acetyl-alpha-D-glucosamine 1-phosphate => UDP-N-acetyl-alpha-D-glucosamine. UTP + N-Acetyl-alpha-D-glucosamine 1-phosphate <=> Diphosphate + UDP-N-acetyl-alpha-D-glucosamine (R00416, EC 2.7.7.23). Catalysed by bifunctional UDP-N-acetylglucosamine pyrophosphorylase / glucosamine-1-phosphate N-acetyltransferase: glmU.
5. UDP-N-acetyl-alpha-D-glucosamine => UDP-N-acetyl-3-(1-carboxyvinyl)-D-glucosamine. Phosphoenolpyruvate + UDP-N-acetyl-alpha-D-glucosamine <=> UDP-N-acetyl-3-(1-carboxyvinyl)-D-glucosamine + Orthophosphate (R00660, EC 2.5.1.7). Catalysed by UDP-N-acetylglucosamine 1-carboxyvinyltransferase: murA (QEG98_26670).
6. UDP-N-acetyl-3-(1-carboxyvinyl)-D-glucosamine => UDP-N-acetylmuramate. UDP-N-acetylmuramate + NAD+ <=> UDP-N-acetyl-3-(1-carboxyvinyl)-D-glucosamine + NADH + H+ (R03191, EC 1.3.1.98). Catalysed by UDP-N-acetylmuramate dehydrogenase: murB (QEG98_30750). Alternatively: UDP-N-acetylmuramate + NADP+ <=> UDP-N-acetyl-3-(1-carboxyvinyl)-D-glucosamine + NADPH + H+ (R03192, EC 1.3.1.98). Catalysed by UDP-N-acetylmuramate dehydrogenase: murB.

UDP-Glc biosynthesis, Glc => UDP-Glc (module M00549, complete in this genome)
1. alpha-D-Glucose => alpha-D-Glucose 6-phosphate. ATP + alpha-D-Glucose <=> ADP + alpha-D-Glucose 6-phosphate (R01786, EC 2.7.1.2). Catalysed by glucokinase: QEG98_05995.
2. alpha-D-Glucose 6-phosphate <=> D-Glucose 1-phosphate. D-Glucose 1-phosphate <=> alpha-D-Glucose 6-phosphate (R00959, EC 5.4.2.2). Catalysed by phosphoglucomutase: pgm (QEG98_26560); phosphomannomutase / phosphoglucomutase: QEG98_36280.
3. D-Glucose 1-phosphate <=> UDP-glucose. UTP + D-Glucose 1-phosphate <=> Diphosphate + UDP-glucose (R00289, EC 2.7.7.9). Catalysed by UTP--glucose-1-phosphate uridylyltransferase: galU (QEG98_07945).

GDP-Man biosynthesis, Fru-6P => GDP-Man (module M01000, complete in this genome)
1. D-Fructose 6-phosphate <=> D-Mannose 6-phosphate. D-Mannose 6-phosphate <=> D-Fructose 6-phosphate (R00772, EC 5.3.1.8). Catalysed by mannose-6-phosphate isomerase: QEG98_18780.
2. D-Mannose 6-phosphate <=> D-Mannose 1-phosphate (R01818, EC 5.4.2.8). Catalysed by phosphomannomutase: QEG98_31380; phosphomannomutase / phosphoglucomutase: QEG98_36280.
3. D-Mannose 1-phosphate <=> GDP-mannose. GTP + D-Mannose 1-phosphate <=> Diphosphate + GDP-mannose (R00885, EC 2.7.7.13). Catalysed by mannose-1-phosphate guanylyltransferase: QEG98_10945; mannose-1-phosphate guanylyltransferase: QEG98_36300.

Further reactions
  N-Acetylmuramate => N-Acetylmuramic acid alpha-1-phosphate. N-Acetylmuramate + ATP <=> N-Acetylmuramic acid alpha-1-phosphate + ADP (R11024, EC 2.7.1.221). Catalysed by N-acetylmuramate 1-kinase: QEG98_10940.
  UDP-glucose => UDP-glucuronate. UDP-glucose + H2O + 2 NAD+ <=> UDP-glucuronate + 2 NADH + 2 H+ (R00286, EC 1.1.1.22). Catalysed by UDPglucose 6-dehydrogenase: QEG98_06045, QEG98_09310.
  UDP-glucose <=> UDP-alpha-D-galactose (R00291, EC 5.1.3.2). Catalysed by UDP-glucose 4-epimerase: QEG98_08965, QEG98_10370, QEG98_18800.
  D-Glucosamine 6-phosphate => D-Fructose 6-phosphate. D-Glucosamine 6-phosphate + H2O <=> D-Fructose 6-phosphate + Ammonia (R00765, EC 3.5.99.6). Catalysed by glucosamine-6-phosphate deaminase: QEG98_35590.
  UDP-N-acetyl-alpha-D-glucosamine <=> UDP-N-acetyl-D-mannosamine (R00420, EC 5.1.3.14). Catalysed by UDP-N-acetylglucosamine 2-epimerase (non-hydrolysing): wecB (QEG98_06335).
  Chitin => N-Acetyl-D-glucosamine. Chitin + H2O <=> N-Acetyl-D-glucosamine + Chitin (R01206, EC 3.2.1.14). Catalysed by chitinase: QEG98_15660, QEG98_24435.
  N-Acetyl-D-glucosamine => N-Acetyl-alpha-D-glucosamine 1-phosphate. N-Acetyl-D-glucosamine + ATP <=> N-Acetyl-alpha-D-glucosamine 1-phosphate + ADP (R08968, EC 2.7.1.162, 2.7.1.-). Catalysed by N-acetylmuramate 1-kinase: QEG98_10940.
  Chitin => Chitobiose. Chitin + H2O <=> Chitobiose + Chitin (R02334, EC 3.2.1.14). Catalysed by chitinase: QEG98_15660, QEG98_24435.
  Chitobiose => N-Acetyl-D-glucosamine. Chitobiose + H2O <=> 2 N-Acetyl-D-glucosamine (R00022, EC 3.2.1.52). Catalysed by beta-N-acetylhexosaminidase: nagZ (QEG98_36985).
  alpha-D-Glucose 6-phosphate <=> beta-D-Fructose 6-phosphate (R02740, EC 5.3.1.9). Catalysed by glucose-6-phosphate isomerase: QEG98_38585.
  alpha-D-Glucose 6-phosphate <=> D-Fructose 6-phosphate (R13199, EC 5.3.1.9). Catalysed by glucose-6-phosphate isomerase: QEG98_38585.
  D-Glucose 1-phosphate <=> ADP-glucose. ATP + D-Glucose 1-phosphate <=> Diphosphate + ADP-glucose (R00948, EC 2.7.7.27). Catalysed by glucose-1-phosphate adenylyltransferase: glgC (QEG98_08570).
  D-Glucose 1-phosphate => dTDP-glucose. dTTP + D-Glucose 1-phosphate <=> Diphosphate + dTDP-glucose (R02328, EC 2.7.7.24). Catalysed by glucose-1-phosphate thymidylyltransferase: rfbA (QEG98_24910).
  D-Mannose => D-Mannose 6-phosphate. Protein N(pi)-phospho-L-histidine + D-Mannose <=> Protein histidine + D-Mannose 6-phosphate (R02630, EC 2.7.1.191). Catalysed by mannose PTS system EIIA component: QEG98_36465.

Modules complete in this genome
  UDP-Glc biosynthesis, Glc => UDP-Glc (M00549)
  UDP-GlcNAc biosynthesis, prokaryotes, Fru-6P => UDP-GlcNAc (M00909)
  UDP-MurNAc biosynthesis, Fru-6P => UDP-MurNAc (M00995)
  GDP-Man biosynthesis, Fru-6P => GDP-Man (M01000)
